Protein ubiquitination in Mitosporidium daphniae

Class: Protein modification. Proteins placed by automatic annotation (unreviewed entries).

Other members. Genes: DI09_78p160 (A0A098VMX5), DI09_8p200 (A0A098VQR4), DI09_6p550 (A0A098VRX8), DI09_277p10 (A0A098VS43), DI09_217p10 (A0A098VSJ8), DI09_22p20 (A0A098VSL8), DI09_197p10 (A0A098VTH2), DI09_176p50 (A0A098VUD1), DI09_106p20 (A0A098VVL5), DI09_122p90 (A0A098VYZ5)
